A KEGG organism pathway
Organism: Mucilaginibacter sediminis (Prokaryotes > Bacteria > Bacteroidota > Mucilaginibacter)
Projected from a reference pathway through KEGG orthologs, so not all of it need apply to this organism.
Only part of this genome's gene assignments is listed here.

## Reactions
  3-Hydroxyanthranilate => Cinnavalininate. 2 3-Hydroxyanthranilate + 4 Oxygen <=> Cinnavalininate + 2 Superoxide + 2 Hydrogen peroxide + 2 H+ (R02670, EC 1.11.1.21). Catalysed by catalase-peroxidase: katG (ACFGVS_01575).
  2-Oxoadipate => Glutaryl-CoA. 2-Oxoadipate + CoA + NAD+ <=> Glutaryl-CoA + CO2 + NADH + H+ (R01933, EC 1.2.1.-). Catalysed by dihydrolipoyl dehydrogenase: lpdA (ACFGVS_15295), lpdA (ACFGVS_28500).

Name of this pathway: Tryptophan metabolism - Mucilaginibacter sediminis
KEGG pathway msew00380
Class: Metabolism > Amino acid metabolism
